MapMan bin: Secondary metabolism > terpenoids > methylerythritol phosphate (MEP) pathway > 1-deoxy-d-xylulose 5-phosphate import
Species: Calamus simplicifolius
Database: MapMan bin assignment (PLAZA 5.0)
Identifier: 9.1.2.1
Parent bin: Secondary metabolism > terpenoids > methylerythritol phosphate (MEP) pathway
Child terms with annotated genes: Secondary metabolism > terpenoids > methylerythritol phosphate (MEP) pathway > 1-deoxy-d-xylulose 5-phosphate import > D-xylulose kinase (3); Secondary metabolism > terpenoids > methylerythritol phosphate (MEP) pathway > 1-deoxy-d-xylulose 5-phosphate import > D-xylulose 5-phosphate transporter (1)

Secondary metabolism > terpenoids > methylerythritol phosphate (MEP) pathway > 1-deoxy-d-xylulose 5-phosphate import > D-xylulose kinase (3):
CALSI_Maker00019367, CALSI_Maker00000058, CALSI_Maker00039350

Secondary metabolism > terpenoids > methylerythritol phosphate (MEP) pathway > 1-deoxy-d-xylulose 5-phosphate import > D-xylulose 5-phosphate transporter (1):
CALSI_Maker00033839
